Tricarboxylic acid cycle in Enterobacter cloacae subsp. cloacae ATCC 13047

Class: Carbohydrate metabolism. Proteins placed by automatic annotation (unreviewed entries).

Sub-pathway: succinate from succinyl-CoA (ligase route)
Step 1 of 1: succinate--CoA ligase (ADP-forming) (EC 6.2.1.5); succinate--CoA ligase (GDP-forming) (EC 6.2.1.4). Genes: sucC (ECL_03004, A0A0H3CL03), sucD (ECL_03003, A0A0H3CPV5)
  succinate + ATP + CoA = succinyl-CoA + ADP + phosphate [RHEA:17661]
  GTP + succinate + CoA = succinyl-CoA + GDP + phosphate [RHEA:22120]

Sub-pathway: fumarate from succinate (eukaryal route)
Step 1 of 1: succinate dehydrogenase (EC 1.3.5.1). Genes: sdhA (ECL_03009, A0A0H3CL07)
  a quinone + succinate = fumarate + a quinol [RHEA:40523]

Sub-pathway: (S)-malate from fumarate
Step 1 of 1: fumarate hydratase (EC 4.2.1.2). Genes: fumC (ECL_02273, A0A0H3CKH8)
  (S)-malate = fumarate + H2O [RHEA:12460]

Sub-pathway: oxaloacetate from (S)-malate (quinone route)
Step 1 of 1: malate dehydrogenase (quinone) (EC 1.1.5.4). Genes: mqo (ECL_03512, A0A0H3CPF6)
  (S)-malate + a quinone = a quinol + oxaloacetate [RHEA:46012]

Sub-pathway: isocitrate from oxaloacetate
Step 1 of 2: citrate synthase (unknown stereospecificity) (EC 2.3.3.16); citrate (Si)-synthase (EC 2.3.3.1). Genes: ECL_03012 (A0A0H3CN21)
  oxaloacetate + acetyl-CoA + H2O = citrate + CoA + H(+) [RHEA:16845]
Step 2 of 2: aconitate hydratase (EC 4.2.1.3). Genes: ECL_01743 (A0A0H3CJ16)
  citrate = D-threo-isocitrate [RHEA:10336]
Step 2 of 2: aconitate hydratase (EC 4.2.1.3); 2-methylisocitrate dehydratase (EC 4.2.1.99). Genes: ECL_00918 (A0A0H3CH53)
  citrate = D-threo-isocitrate [RHEA:10336]
  (2S,3R)-3-hydroxybutane-1,2,3-tricarboxylate = 2-methyl-cis-aconitate + H2O [RHEA:17941]

Not placed at a step:
Other members. Genes: sdhD (ECL_03010, A0A0H3CLS2)
